Adenosylcobalamin biosynthesis in Pseudoxanthomonas wuyuanensis

Class: Cofactor biosynthesis. Proteins placed by automatic annotation (unreviewed entries).

Sub-pathway: adenosylcobalamin from cob(II)yrinate a,c-diamide
Step 2 of 7: corrinoid adenosyltransferase (EC 2.5.1.17). Genes: SAMN06296416_104297 (A0A286D7Q6)
  2 cob(II)yrinate a,c diamide + reduced [electron-transfer flavoprotein] + 2 ATP = 2 adenosylcob(III)yrinate a,c-diamide + 2 triphosphate + oxidized [electron-transfer flavoprotein] + 3 H(+) [RHEA:11528]
  2 cob(II)alamin + reduced [electron-transfer flavoprotein] + 2 ATP = 2 adenosylcob(III)alamin + 2 triphosphate + oxidized [electron-transfer flavoprotein] + 3 H(+) [RHEA:28671]

Sub-pathway: precorrin-2 from uroporphyrinogen III
Step 1 of 1: uroporphyrinogen-III C-methyltransferase (EC 2.1.1.107); precorrin-2 dehydrogenase (EC 1.3.1.76); sirohydrochlorin ferrochelatase (EC 4.99.1.4). Genes: cysG (SAMN06296416_102330, A0A286D3Q0)
  uroporphyrinogen III + 2 S-adenosyl-L-methionine = precorrin-2 + 2 S-adenosyl-L-homocysteine + H(+) [RHEA:32459]
  precorrin-2 + NAD(+) = sirohydrochlorin + NADH + 2 H(+) [RHEA:15613]
  siroheme + 2 H(+) = sirohydrochlorin + Fe(2+) [RHEA:24360]

Not placed at a step:
Other members. Genes: SAMN06296416_10249 (A0A286D243)
